Menaquinone biosynthesis in Arthrobacter cupressi

Class: Quinol/quinone metabolism. Proteins placed by automatic annotation (unreviewed entries).

Sub-pathway: menaquinol from 1,4-dihydroxy-2-naphthoate
Step 1 of 2: 1,4-dihydroxy-2-naphthoate polyprenyltransferase (EC 2.5.1.74). Genes: menA (SAMN05216555_102267, A0A1G8KIY4)
  an all-trans-polyprenyl diphosphate + 1,4-dihydroxy-2-naphthoate + H(+) = a 2-demethylmenaquinol + CO2 + diphosphate [RHEA:26478]
Step 2 of 2: demethylmenaquinone methyltransferase (EC 2.1.1.163). Genes: menG (SAMN05216555_102352, A0A1G8KT25)
  a 2-demethylmenaquinol + S-adenosyl-L-methionine = a menaquinol + S-adenosyl-L-homocysteine + H(+) [RHEA:42640]

Not placed at a step:
Member: o-succinylbenzoate synthase (EC 4.2.1.113). Genes: menC (SAMN05216555_102328, A0A1G8KQB5)
  (1R,6R)-6-hydroxy-2-succinyl-cyclohexa-2,4-diene-1-carboxylate = 2-succinylbenzoate + H2O [RHEA:10196]
Member: 2-succinyl-5-enolpyruvyl-6-hydroxy-3-cyclohexene-1-carboxylic-acid synthase (EC 2.2.1.9). Genes: menD (SAMN05216555_102330, A0A1G8KQL2)
  isochorismate + 2-oxoglutarate + H(+) = 5-enolpyruvoyl-6-hydroxy-2-succinyl-cyclohex-3-ene-1-carboxylate + CO2 [RHEA:25593]
Member: 1,4-dihydroxy-2-naphthoyl-CoA synthase (EC 4.1.3.36). Genes: menB (SAMN05216555_102269, A0A1G8KIZ8)
  2-succinylbenzoyl-CoA + H(+) = 1,4-dihydroxy-2-naphthoyl-CoA + H2O [RHEA:26562]
